Organism: Streptomyces paradoxus. Proteins placed by automatic annotation (unreviewed entries).

Sub-pathway: L-cysteine from L-homocysteine and L-serine
Step 1 of 2: cystathionine beta-synthase (EC 4.2.1.22). Genes: HNR57_004063 (A0A7W9TET7)
  L-homocysteine + L-serine = L,L-cystathionine + H2O [RHEA:10112]

Pathway: L-cysteine biosynthesis (amino-acid biosynthesis) in Streptomyces paradoxus.
